Pseudomonas protegens Cab57

Carbohydrate-active enzymes of this genome, by CAZy family (locus or protein name [GenBank protein]).
Taxonomy ID: 1420599
Lineage: cellular organisms; Bacteria; Pseudomonadati; Pseudomonadota; Gammaproteobacteria; Pseudomonadales; Pseudomonadaceae; Pseudomonas; Pseudomonas chlororaphis group; Pseudomonas protegens
Glycoside Hydrolases (GH) in 38 proteins; GlycosylTransferases (GT) in 57 proteins; Polysaccharide Lyases (PL) in 3 proteins; Carbohydrate Esterases (CE) in 5 proteins; Auxiliary Activitys (AA) in 1 proteins; Carbohydrate-Binding Modules (CBM) in 9 proteins

GH3
  PPC_2023 [BAO61370.1]
  PPC_1405 (BglX) [BAO60752.1]
GH13
  PPC_2904 [BAO62251.1]
  PPC_2905 [BAO62252.1]
  PPC_2916 [BAO62263.1]
  PPC_4944 (TreC) [BAO64291.1]
GH15
  PPC_4202 [BAO63549.1]
GH17
  PPC_1763 [BAO61110.1]
GH17+GT2
  PPC_1204 [BAO60551.1]
GH18
  PPC_1267 [BAO60614.1]
GH18+CBM12
  PPC_2104 (Chic_1) (fragment) [BAO61451.1]
GH19
  PPC_1282 [BAO60629.1]
  PPC_3562 [BAO62909.1]
  PPC_3888 (fragment) [BAO63235.1]
  PPC_3897 [BAO63244.1]
GH23
  PPC_4387 [BAO63734.1]
  PPC_1112 [BAO60459.1]
  PPC_2007 [BAO61354.1]
GH23+CBM50+CBM50
  PPC_3324 [BAO62671.1]
GH39
  PPC_4311 [BAO63658.1]
GH50
  PPC_1334 [BAO60681.1]
GH73
  PPC_1670 (FlgJ) [BAO61017.1]
GH77
  PPC_2917 (MalQ) [BAO62264.1]
GH102
  PPC_5738 [BAO65085.1]
GH103
  PPC_5419 [BAO64766.1]
  PPC_5412 [BAO64759.1]
GH166+CE21
  PPC_3009 (PelA) [BAO62356.1]
GH186
  PPC_0427 (MdoG) [BAO59774.1]
  PPC_1159 (MdoD) [BAO60506.1]
GHnc
  PPC_3812 [BAO63159.1]
  PPC_1848 [BAO61195.1]
  PPC_5418 [BAO64765.1]
GT2
  PPC_1061 [BAO60408.1]
  PPC_3115 [BAO62462.1]
  PPC_4317 [BAO63664.1]
  PPC_2048 [BAO61395.1]
  PPC_3114 [BAO62461.1]
  PPC_0488 [BAO59835.1]
  PPC_0538 [BAO59885.1]
  PPC_1997 (Dpm1) [BAO61344.1]
  PPC_3072 [BAO62419.1]
  PPC_2910 [BAO62257.1]
  PPC_0167 [BAO59514.1]
  PPC_4411 [BAO63758.1]
  PPC_0428 [BAO59775.1]
  PPC_1674 [BAO61021.1]
  PPC_1983 (ExoU) [BAO61330.1]
  PPC_2169 (fragment) [BAO61516.1]
GT2+GT2
  PPC_1717 [BAO61064.1]
  PPC_1673 [BAO61020.1]
GT4
  PPC_0527 [BAO59874.1]
  PPC_0977 [BAO60324.1]
  PPC_1982 (RfaG) [BAO61329.1]
  PPC_4312 [BAO63659.1]
  PPC_3014 (PelF) [BAO62361.1]
  PPC_3112 [BAO62459.1]
  PPC_4310 [BAO63657.1]
  PPC_0533 [BAO59880.1]
  PPC_0537 [BAO59884.1]
  PPC_4313 [BAO63660.1]
  PPC_2353 [BAO61700.1]
  PPC_4410 (fragment) [BAO63757.1]
GT4+GT2
  PPC_2050 [BAO61397.1]
GT5
  PPC_2919 (GlgA) [BAO62266.1]
GT9
  PPC_0526 [BAO59873.1]
  PPC_0525 [BAO59872.1]
GT19
  PPC_1227 (LpxB) [BAO60574.1]
GT28
  PPC_5059 (MurG) [BAO64406.1]
GT30
  PPC_0550 [BAO59897.1]
GT35
  PPC_0403 [BAO59750.1]
GT51
  PPC_5800 (MtgA) [BAO65147.1]
  PPC_5235 [BAO64582.1]
  PPC_0458 [BAO59805.1]
  PPC_2203 [BAO61550.1]
GT83
  PPC_3075 (Arnt_1) [BAO62422.1]
  PPC_4570 (Arnt_2) (fragment) [BAO63917.1]
GT84+GH189+GH94
  PPC_4164 (NdvB) [BAO63511.1]
GT104
  PPC_4366 [BAO63713.1]
GT119
  PPC_5060 (FtsW) [BAO64407.1]
  PPC_5420 [BAO64767.1]
GT121
  PPC_0540 [BAO59887.1]
  PPC_3113 [BAO62460.1]
GTnc
  PPC_3276 [BAO62623.1]
  PPC_2049 [BAO61396.1]
  PPC_1678 (PseG) [BAO61025.1]
GTnc+GT2
  PPC_2052 [BAO61399.1]
PL5
  PPC_1055 (AlgL) [BAO60402.1]
PL7
  PPC_5726 [BAO65073.1]
  PPC_3446 (fragment) [BAO62793.1]
CE4
  PPC_4476 [BAO63823.1]
CE4+GH153
  PPC_0166 (PgaB) [BAO59513.1]
CE9
  PPC_1118 [BAO60465.1]
CE11
  PPC_5053 (LpxC) [BAO64400.1]
AA10
  PPC_2103 [BAO61450.1]
CBM48+GH13
  PPC_2918 [BAO62265.1]
  PPC_2906 (GlgB) [BAO62253.1]
  PPC_2914 (GlgX) [BAO62261.1]
CBM50
  PPC_0308 [BAO59655.1]
  PPC_0579 [BAO59926.1]
  PPC_1245 [BAO60592.1]
  PPC_2989 [BAO62336.1]